Glycerophospholipid metabolism in Bartonella senegalensis OS02
Subsystem of EMBL GEMs Bartonella senegalensis OS02, a genome-scale metabolic model of Bartonella senegalensis OS02. It holds 107 reactions and 10 genes.
The model file names no subsystems; reactions are grouped by the subsystem or pathway that their identifiers have in BiGG, VMH, KEGG or MetaCyc, so a group may be only a fragment of its pathway.

1. Acyl-(acyl carrier protein):phosphate acyltransferase (C12:0)
   Dodecanoyl-ACP (n-C12:0ACP) + H+ + Phosphate -> Acyl carrier protein + Dodecanoly-phosphate (n-C12:0)  (cytosol)
   Genes: WP_034989398.1 or (WP_011180466.1 and WP_034989398.1)

2. Acyl-phosphate:glycerol-3-phosphate acyltransferase (C12:0)
   Dodecanoly-phosphate (n-C12:0) + Glycerol 3-phosphate -> 1-dodecanoyl-sn-glycerol 3-phosphate + H+ + Phosphate  (cytosol)
   Genes: WP_019221807.1

3. 1-tetradecanoyl-sn-glycerol 3-phosphate O-acyltransferase (n-C12:0), EC 2.3.1.51
   1-dodecanoyl-sn-glycerol 3-phosphate + Dodecanoyl-ACP (n-C12:0ACP) -> Acyl carrier protein + 1,2-didodecanoyl-sn-glycerol 3-phosphate  (cytosol)

4. CDP-diacylglycerol synthetase (n-C12:0), EC 2.7.7.41
   CTP + H+ + 1,2-didodecanoyl-sn-glycerol 3-phosphate -> CDP-1,2-didodecanoylglycerol + Diphosphate  (cytosol)

5. Phosphatidylglycerol synthase (n-C12:0), EC 2.7.8.5
   CDP-1,2-didodecanoylglycerol + Glycerol 3-phosphate -> CMP + H+ + Phosphatidylglycerophosphate (didodecanoyl, n-C12:0)  (cytosol)
   Genes: WP_019220448.1

6. Phosphatidylglycerol phosphate phosphatase (n-C14:0), EC 3.1.3.27
   H2O + Phosphatidylglycerophosphate (didodecanoyl, n-C12:0) -> Phosphatidylglycerol (didodecanoyl, n-C12:0) + Phosphate  (cytosol)

7. Phosphatidylserine syntase (n-C12:0), EC 2.7.8.8
   CDP-1,2-didodecanoylglycerol + L-Serine -> CMP + H+ + Phosphatidylserine (didodecanoyl, n-C12:0)  (cytosol)

8. Phosphatidylserine decarboxylase (n-C12:0), EC 4.1.1.65
   H+ + Phosphatidylserine (didodecanoyl, n-C12:0) -> CO2 + Phosphatidylethanolamine (didodecanoyl, n-C12:0)  (cytosol)
   Genes: WP_019220480.1

9. Acyl-(acyl carrier protein):phosphate acyltransferase (C14:0)
   H+ + Myristoyl-ACP (n-C14:0ACP) + Phosphate -> Acyl carrier protein + Tetradecanoyl-phosphate (n-C14:0)  (cytosol)
   Genes: WP_034989398.1 or (WP_011180466.1 and WP_034989398.1)

10. Acyl-phosphate:glycerol-3-phosphate acyltransferase (C14:0)
   Glycerol 3-phosphate + Tetradecanoyl-phosphate (n-C14:0) -> 1-tetradecanoyl-sn-glycerol 3-phosphate + H+ + Phosphate  (cytosol)
   Genes: WP_019221807.1

11. 1-tetradecanoyl-sn-glycerol 3-phosphate O-acyltransferase (n-C14:0), EC 2.3.1.51
   1-tetradecanoyl-sn-glycerol 3-phosphate + Myristoyl-ACP (n-C14:0ACP) -> Acyl carrier protein + 1,2-ditetradecanoyl-sn-glycerol 3-phosphate  (cytosol)

12. CDP-diacylglycerol synthetase (n-C14:0), EC 2.7.7.41
   CTP + H+ + 1,2-ditetradecanoyl-sn-glycerol 3-phosphate -> CDP-1,2-ditetradecanoylglycerol + Diphosphate  (cytosol)

13. Phosphatidylglycerol synthase (n-C14:0)
   CDP-1,2-ditetradecanoylglycerol + Glycerol 3-phosphate -> CMP + H+ + Phosphatidylglycerophosphate (ditetradecanoyl, n-C14:0)  (cytosol)
   Genes: WP_019220448.1

14. Phosphatidylglycerol phosphate phosphatase (n-C14:0)
   H2O + Phosphatidylglycerophosphate (ditetradecanoyl, n-C14:0) -> Phosphatidylglycerol (ditetradecanoyl, n-C14:0) + Phosphate  (cytosol)

15. Phosphatidylserine syntase (n-C14:0)
   CDP-1,2-ditetradecanoylglycerol + L-Serine -> CMP + H+ + Phosphatidylserine (ditetradecanoyl, n-C14:0)  (cytosol)

16. Phosphatidylserine decarboxylase (n-C14:0)
   H+ + Phosphatidylserine (ditetradecanoyl, n-C14:0) -> CO2 + Phosphatidylethanolamine (ditetradecanoyl, n-C14:0)  (cytosol)
   Genes: WP_019220480.1

17. Acyl-(acyl carrier protein):phosphate acyltransferase (C14:1)
   H+ + Phosphate + Cis-tetradec-7-enoyl-[acyl-carrier protein] (n-C14:1) -> Acyl carrier protein + Tetradecanoyl-phosphate (n-C14:1)  (cytosol)
   Genes: WP_034989398.1 or (WP_011180466.1 and WP_034989398.1)

18. Acylphosphatase (C14:1)
   H2O + Tetradecanoyl-phosphate (n-C14:1) -> 2 H+ + Phosphate + Tetradecenoate (n-C14:1)  (cytosol)

19. Acyl-(acyl carrier protein):phosphate acyltransferase (C16:0)
   H+ + Palmitoyl-ACP (n-C16:0ACP) + Phosphate -> Acyl carrier protein + Hexadecanoyl-phosphate (n-C16:0)  (cytosol)
   Genes: WP_034989398.1 or (WP_011180466.1 and WP_034989398.1)

20. Acyl-phosphate:glycerol-3-phosphate acyltransferase (C16:0)
   Glycerol 3-phosphate + Hexadecanoyl-phosphate (n-C16:0) -> 1-hexadecanoyl-sn-glycerol 3-phosphate + H+ + Phosphate  (cytosol)
   Genes: WP_019221807.1

21. 1-hexadecanoyl-sn-glycerol 3-phosphate O-acyltransferase (n-C16:0), EC 2.3.1.51
   1-hexadecanoyl-sn-glycerol 3-phosphate + Palmitoyl-ACP (n-C16:0ACP) -> Acyl carrier protein + 1,2-dihexadecanoyl-sn-glycerol 3-phosphate  (cytosol)
   Genes: WP_019220999.1

22. CDP-diacylglycerol synthetase (n-C16:0), EC 2.7.7.41
   CTP + H+ + 1,2-dihexadecanoyl-sn-glycerol 3-phosphate -> CDP-1,2-dihexadecanoylglycerol + Diphosphate  (cytosol)

23. Phosphatidylglycerol synthase (n-C16:0), EC 2.7.8.5
   CDP-1,2-dihexadecanoylglycerol + Glycerol 3-phosphate -> CMP + H+ + Phosphatidylglycerophosphate (dihexadecanoyl, n-C16:0)  (cytosol)
   Genes: WP_019220448.1

24. Phosphatidylglycerol phosphate phosphatase (n-C16:0), EC 3.1.3.27
   H2O + Phosphatidylglycerophosphate (dihexadecanoyl, n-C16:0) -> Phosphatidylglycerol (dihexadecanoyl, n-C16:0) + Phosphate  (cytosol)

25. Phosphatidylserine syntase (n-C16:0), EC 2.7.8.8
   CDP-1,2-dihexadecanoylglycerol + L-Serine -> CMP + H+ + Phosphatidylserine (dihexadecanoyl, n-C16:0)  (cytosol)
   Genes: WP_019220479.1

26. Phosphatidylserine decarboxylase (n-C16:0), EC 4.1.1.65
   H+ + Phosphatidylserine (dihexadecanoyl, n-C16:0) -> CO2 + Phosphatidylethanolamine (dihexadecanoyl, n-C16:0)  (cytosol)
   Genes: WP_019220480.1

27. Acyl-(acyl carrier protein):phosphate acyltransferase (C16:1)
   H+ + Cis-hexadec-9-enoyl-[acyl-carrier protein] (n-C16:1) + Phosphate -> Acyl carrier protein + Hexadecanoyl-phosphate (n-C16:1)  (cytosol)
   Genes: WP_034989398.1 or (WP_011180466.1 and WP_034989398.1)

28. Acyl-phosphate:glycerol-3-phosphate acyltransferase (C16:1)
   Glycerol 3-phosphate + Hexadecanoyl-phosphate (n-C16:1) -> 1-hexadec-9-enoyl-sn-glycerol 3-phosphate + H+ + Phosphate  (cytosol)
   Genes: WP_019221807.1

29. 1-hexadec-7-enoyl-sn-glycerol 3-phosphate O-acyltransferase (n-C16:1), EC 2.3.1.51
   1-hexadec-9-enoyl-sn-glycerol 3-phosphate + Cis-hexadec-9-enoyl-[acyl-carrier protein] (n-C16:1) -> Acyl carrier protein + 1,2-dihexadec-9-enoyl-sn-glycerol 3-phosphate  (cytosol)

30. CDP-diacylglycerol synthetase (n-C16:1), EC 2.7.7.41
   CTP + H+ + 1,2-dihexadec-9-enoyl-sn-glycerol 3-phosphate -> CDP-1,2-dihexadec-9-enoylglycerol + Diphosphate  (cytosol)

31. Phosphatidylglycerol synthase (n-C16:1), EC 2.7.8.5
   CDP-1,2-dihexadec-9-enoylglycerol + Glycerol 3-phosphate -> CMP + H+ + Phosphatidylglycerophosphate (dihexadec-9-enoyl, n-C16:1)  (cytosol)
   Genes: WP_019220448.1

32. Phosphatidylglycerol phosphate phosphatase (n-C16:1), EC 3.1.3.27
   H2O + Phosphatidylglycerophosphate (dihexadec-9-enoyl, n-C16:1) -> Phosphatidylglycerol (dihexadec-9-enoyl, n-C16:1) + Phosphate  (cytosol)

33. Phosphatidylserine syntase (n-C16:1), EC 2.7.8.8
   CDP-1,2-dihexadec-9-enoylglycerol + L-Serine -> CMP + H+ + Phosphatidylserine (dihexadec-9-enoyl, n-C16:1)  (cytosol)

34. Phosphatidylserine decarboxylase (n-C16:1), EC 4.1.1.65
   H+ + Phosphatidylserine (dihexadec-9-enoyl, n-C16:1) -> CO2 + Phosphatidylethanolamine (dihexadec-9enoyl, n-C16:1)  (cytosol)
   Genes: WP_019220480.1

35. Acyl-(acyl carrier protein):phosphate acyltransferase (C18:0)
   H+ + Octadecanoyl-ACP (n-C18:0ACP) + Phosphate -> Acyl carrier protein + Octadecanoyl-phosphate (n-C18:0)  (cytosol)
   Genes: WP_034989398.1 or (WP_011180466.1 and WP_034989398.1)

36. Acyl-phosphate:glycerol-3-phosphate acyltransferase (C18:0)
   Glycerol 3-phosphate + Octadecanoyl-phosphate (n-C18:0) -> 1-octadecanoyl-sn-glycerol 3-phosphate + H+ + Phosphate  (cytosol)
   Genes: WP_019221807.1

37. 1-octadecanoyl-sn-glycerol 3-phosphate O-acyltransferase (n-C18:0), EC 2.3.1.51
   1-octadecanoyl-sn-glycerol 3-phosphate + Octadecanoyl-ACP (n-C18:0ACP) -> Acyl carrier protein + 1,2-dioctadecanoyl-sn-glycerol 3-phosphate  (cytosol)

38. CDP-diacylglycerol synthetase (n-C18:0), EC 2.7.7.41
   CTP + H+ + 1,2-dioctadecanoyl-sn-glycerol 3-phosphate -> CDP-1,2-dioctadecanoylglycerol + Diphosphate  (cytosol)

39. Phosphatidylglycerol synthase (n-C18:0), EC 2.7.8.5
   CDP-1,2-dioctadecanoylglycerol + Glycerol 3-phosphate -> CMP + H+ + Phosphatidylglycerophosphate (dioctadecanoyl, n-C18:0)  (cytosol)
   Genes: WP_019220448.1

40. Phosphatidylglycerol phosphate phosphatase (n-C18:0), EC 3.1.3.27
   H2O + Phosphatidylglycerophosphate (dioctadecanoyl, n-C18:0) -> Phosphatidylglycerol (dioctadecanoyl, n-C18:0) + Phosphate  (cytosol)

41. Phosphatidylserine syntase (n-C18:0), EC 2.7.8.8
   CDP-1,2-dioctadecanoylglycerol + L-Serine -> CMP + H+ + Phosphatidylserine (dioctadecanoyl, n-C18:0)  (cytosol)
   Genes: WP_019220479.1

42. Phosphatidylserine decarboxylase (n-C18:0), EC 4.1.1.65
   H+ + Phosphatidylserine (dioctadecanoyl, n-C18:0) -> CO2 + Phosphatidylethanolamine (dioctadecanoyl, n-C18:0)  (cytosol)
   Genes: WP_019220480.1

43. Acyl-(acyl carrier protein):phosphate acyltransferase (C18:1)
   H+ + Cis-octadec-11-enoyl-[acyl-carrier protein] (n-C18:1) + Phosphate -> Acyl carrier protein + Octadecanoyl-phosphate (n-C18:1)  (cytosol)
   Genes: WP_034989398.1 or (WP_011180466.1 and WP_034989398.1)

44. Acyl-phosphate:glycerol-3-phosphate acyltransferase (C18:1)
   Glycerol 3-phosphate + Octadecanoyl-phosphate (n-C18:1) -> 1-octadec-11-enoyl-sn-glycerol 3-phosphate + H+ + Phosphate  (cytosol)
   Genes: WP_019221807.1

45. 1-octadec-7-enoyl-sn-glycerol 3-phosphate O-acyltransferase (n-C18:1), EC 2.3.1.51
   1-octadec-11-enoyl-sn-glycerol 3-phosphate + Cis-octadec-11-enoyl-[acyl-carrier protein] (n-C18:1) -> Acyl carrier protein + 1,2-dioctadec-11-enoyl-sn-glycerol 3-phosphate  (cytosol)

46. CDP-diacylglycerol synthetase (n-C18:1), EC 2.7.7.41
   CTP + H+ + 1,2-dioctadec-11-enoyl-sn-glycerol 3-phosphate -> CDP-1,2-dioctadec-11-enoylglycerol + Diphosphate  (cytosol)

47. Phosphatidylglycerol synthase (n-C18:1), EC 2.7.8.5
   CDP-1,2-dioctadec-11-enoylglycerol + Glycerol 3-phosphate -> CMP + H+ + Phosphatidylglycerophosphate (dioctadec-11-enoyl, n-C18:1)  (cytosol)
   Genes: WP_019220448.1

48. Phosphatidylglycerol phosphate phosphatase (n-C18:1), EC 3.1.3.27
   H2O + Phosphatidylglycerophosphate (dioctadec-11-enoyl, n-C18:1) -> Phosphatidylglycerol (dioctadec-11-enoyl, n-C18:1) + Phosphate  (cytosol)

49. Phosphatidylserine syntase (n-C18:1), EC 2.7.8.8
   CDP-1,2-dioctadec-11-enoylglycerol + L-Serine -> CMP + H+ + Phosphatidylserine (dioctadec-11-enoyl, n-C18:1)  (cytosol)

50. Phosphatidylserine decarboxylase (n-C18:1), EC 4.1.1.65
   H+ + Phosphatidylserine (dioctadec-11-enoyl, n-C18:1) -> CO2 + Phosphatidylethanolamine (dioctadec-11-enoyl, n-C18:1)  (cytosol)
   Genes: WP_019220480.1

51. Diacylglycerol kinase (n-C12:0)
   1,2-Diacyl-sn-glycerol (didodecanoyl, n-C12:0) + ATP -> ADP + H+ + 1,2-didodecanoyl-sn-glycerol 3-phosphate  (cytosol)

52. Diacylglycerol kinase (n-C14:0)
   1,2-Diacyl-sn-glycerol (ditetradecanoyl, n-C14:0) + ATP -> ADP + H+ + 1,2-ditetradecanoyl-sn-glycerol 3-phosphate  (cytosol)

53. Diacylglycerol kinase (n-C14:1)
   1,2-Diacyl-sn-glycerol (ditetradec-7-enoyl, n-C14:1) + ATP -> ADP + H+ + 1,2-ditetradec-7-enoyl-sn-glycerol 3-phosphate  (cytosol)

54. CDP-diacylglycerol synthetase (n-C14:1), EC 2.7.7.41
   CTP + H+ + 1,2-ditetradec-7-enoyl-sn-glycerol 3-phosphate -> CDP-1,2-ditetradec-7-enoylglycerol + Diphosphate  (cytosol)

55. Phosphatidylglycerol synthase (n-C14:1)
   CDP-1,2-ditetradec-7-enoylglycerol + Glycerol 3-phosphate -> CMP + H+ + Phosphatidylglycerophosphate (ditetradec-7-enoyl, n-C14:1)  (cytosol)
   Genes: WP_019220448.1

56. Phosphatidylglycerol phosphate phosphatase (n-C14:1)
   H2O + Phosphatidylglycerophosphate (ditetradec-7-enoyl, n-C14:1) -> Phosphatidylglycerol (ditetradec-7-enoyl, n-C14:1) + Phosphate  (cytosol)

57. Diacylglycerol kinase (n-C16:1)
   1,2-Diacyl-sn-glycerol (dihexadec-9-enoyl, n-C16:1) + ATP -> ADP + H+ + 1,2-dihexadec-9-enoyl-sn-glycerol 3-phosphate  (cytosol)

58. Diacylglycerol kinase (n-C18:0)
   1,2-Diacyl-sn-glycerol (dioctadecanoyl, n-C18:0) + ATP -> ADP + H+ + 1,2-dioctadecanoyl-sn-glycerol 3-phosphate  (cytosol)

59. Diacylglycerol kinase (n-C18:1)
   1,2-Diacyl-sn-glycerol (dioctadec-11-enoyl, n-C18:1) + ATP -> ADP + H+ + 1,2-dioctadec-11-enoyl-sn-glycerol 3-phosphate  (cytosol)

60. Glycerol-3-phosphate dehydrogenase (NADP), EC 1.1.1.94
   Dihydroxyacetone phosphate + H+ + Nicotinamide adenine dinucleotide phosphate - reduced -> Glycerol 3-phosphate + Nicotinamide adenine dinucleotide phosphate  (cytosol)
   Genes: WP_019220786.1

61. Glycerophosphodiester phosphodiesterase (Glycerophosphocholine), EC 3.1.4.46
   Sn-Glycero-3-phosphocholine + H2O -> Choline + Glycerol 3-phosphate + H+  (cytosol)
   Genes: WP_019220719.1

62. Glycerophosphodiester phosphodiesterase (Glycerophosphoserine), EC 3.1.4.46
   Glycerophosphoserine + H2O -> Glycerol 3-phosphate + H+ + L-Serine  (cytosol)
   Genes: WP_019220719.1

63. Glycerophosphodiester phosphodiesterase (Glycerophosphoinositol), EC 3.1.4.44
   Sn-Glycero-3-phospho-1-inositol + H2O -> Glycerol 3-phosphate + H+ + Myo-Inositol  (cytosol)
   Genes: WP_019220719.1

64. Lysophospholipase L2 (2-acylglycerophosphoethanolamine, n-C12:0)
   2-Acyl-sn-glycero-3-phosphoethanolamine (n-C12:0) + H2O -> Dodecanoate (n-C12:0) + Sn-Glycero-3-phosphoethanolamine + H+  (cytosol)

65. Glycerophosphodiester phosphodiesterase (Glycerophosphoethanolamine), EC 3.1.4.46
   Sn-Glycero-3-phosphoethanolamine + H2O -> Ethanolamine + Glycerol 3-phosphate + H+  (cytosol)
   Genes: WP_019220719.1

66. Lysophospholipase L2 (2-acylglycerophosphoethanolamine, n-C14:0)
   2-Acyl-sn-glycero-3-phosphoethanolamine (n-C14:0) + H2O -> Sn-Glycero-3-phosphoethanolamine + H+ + Tetradecanoate (n-C14:0)  (cytosol)

67. Lysophospholipase L2 (2-acylglycerophosphoethanolamine, n-C18:0), EC 3.1.1.5
   2-Acyl-sn-glycero-3-phosphoethanolamine (n-C18:0) + H2O -> Sn-Glycero-3-phosphoethanolamine + H+ + Octadecanoate (n-C18:0)  (cytosol)

68. Lysophospholipase L2 (2-acylglycerophosphoglycerol, n-C16:1)
   2-Acyl-sn-glycero-3-phosphoglycerol (n-C16:1) + H2O -> Glycerophosphoglycerol + H+ + Hexadecenoate (n-C16:1)  (cytosol)

69. Glycerophosphodiester phosphodiesterase (Glycerophosphoglycerol), EC 3.1.4.46
   Glycerophosphoglycerol + H2O -> Glycerol + Glycerol 3-phosphate + H+  (cytosol)
   Genes: WP_019220719.1

70. Phosphatidylglycerol phosphate phosphatase (periplasm, n-C14:0), EC 3.1.3.27
   H2O + Phosphatidylglycerophosphate (didodecanoyl, n-C12:0) -> Phosphatidylglycerol (didodecanoyl, n-C12:0) + Phosphate  (periplasm)

71. Cardiolipin synthase (periplasmic, n-C12:0)
   2 Phosphatidylglycerol (didodecanoyl, n-C12:0) <-> Cardiolipin (tetradodecanoyl, n-C12:0) + Glycerol  (periplasm)
   Genes: WP_019220725.1

72. Cardiolipin hydrolase (periplasm, n-C12:0)
   Cardiolipin (tetradodecanoyl, n-C12:0) + H2O -> H+ + 1,2-didodecanoyl-sn-glycerol 3-phosphate + Phosphatidylglycerol (didodecanoyl, n-C12:0)  (periplasm)

73. Phosphatidate phosphatase (periplasmic, n-C12:0)
   H2O + 1,2-didodecanoyl-sn-glycerol 3-phosphate -> 1,2-Diacyl-sn-glycerol (didodecanoyl, n-C12:0) + Phosphate  (periplasm)

74. Cardiolipin synthase (periplasmic, n-C14:0)
   2 Phosphatidylglycerol (ditetradecanoyl, n-C14:0) <-> Cardiolipin (tetratetradecanoyl, n-C14:0) + Glycerol  (periplasm)
   Genes: WP_019220725.1

75. Cardiolipin hydrolase (periplasm, n-C14:0)
   Cardiolipin (tetratetradecanoyl, n-C14:0) + H2O -> H+ + 1,2-ditetradecanoyl-sn-glycerol 3-phosphate + Phosphatidylglycerol (ditetradecanoyl, n-C14:0)  (periplasm)

76. Phosphatidate phosphatase (periplasmic, n-C14:0)
   H2O + 1,2-ditetradecanoyl-sn-glycerol 3-phosphate -> 1,2-Diacyl-sn-glycerol (ditetradecanoyl, n-C14:0) + Phosphate  (periplasm)

77. Cardiolipin synthase (periplasmic, n-C14:1)
   2 Phosphatidylglycerol (ditetradec-7-enoyl, n-C14:1) <-> Cardiolipin (tetratetradec-7-enoyl, n-C14:1) + Glycerol  (periplasm)
   Genes: WP_019220725.1

78. Cardiolipin hydrolase (periplasm, n-C14:1)
   Cardiolipin (tetratetradec-7-enoyl, n-C14:1) + H2O -> H+ + 1,2-ditetradec-7-enoyl-sn-glycerol 3-phosphate + Phosphatidylglycerol (ditetradec-7-enoyl, n-C14:1)  (periplasm)

79. Phosphatidate phosphatase (periplasmic, n-C14:1)
   H2O + 1,2-ditetradec-7-enoyl-sn-glycerol 3-phosphate -> 1,2-Diacyl-sn-glycerol (ditetradec-7-enoyl, n-C14:1) + Phosphate  (periplasm)

80. Cardiolipin synthase (periplasmic, n-C16:0)
   2 Phosphatidylglycerol (dihexadecanoyl, n-C16:0) <-> Cardiolipin (tetrahexadecanoyl, n-C16:0) + Glycerol  (periplasm)
   Genes: WP_019220725.1

81. Cardiolipin hydrolase (periplasm, n-C16:0)
   Cardiolipin (tetrahexadecanoyl, n-C16:0) + H2O -> H+ + 1,2-dihexadecanoyl-sn-glycerol 3-phosphate + Phosphatidylglycerol (dihexadecanoyl, n-C16:0)  (periplasm)

82. Phospholipase A2 (phosphatidate, n-C16:0) (periplasm), EC 3.1.1.4
   H2O + 1,2-dihexadecanoyl-sn-glycerol 3-phosphate -> 1-hexadecanoyl-sn-glycerol 3-phosphate + H+ + Hexadecanoate (n-C16:0)  (periplasm)

83. Lysophospholipase L1 (2-acylglycerophosphotidate, n-C16:0) (periplasm), EC 3.1.1.5
   1-hexadecanoyl-sn-glycerol 3-phosphate + H2O -> Glycerol 3-phosphate + H+ + Hexadecanoate (n-C16:0)  (periplasm)

84. Cardiolipin synthase (periplasmic, n-C16:1)
   2 Phosphatidylglycerol (dihexadec-9-enoyl, n-C16:1) <-> Cardiolipin (tetrahexadec-9-enoyl, n-C16:1) + Glycerol  (periplasm)
   Genes: WP_019220725.1

85. Cardiolipin hydrolase (periplasm, n-C16:1)
   Cardiolipin (tetrahexadec-9-enoyl, n-C16:1) + H2O -> H+ + 1,2-dihexadec-9-enoyl-sn-glycerol 3-phosphate + Phosphatidylglycerol (dihexadec-9-enoyl, n-C16:1)  (periplasm)

86. Phosphatidate phosphatase (periplasmic, n-C16:1)
   H2O + 1,2-dihexadec-9-enoyl-sn-glycerol 3-phosphate -> 1,2-Diacyl-sn-glycerol (dihexadec-9-enoyl, n-C16:1) + Phosphate  (periplasm)

87. Phospholipase A1 (phosphatidylglycerol, n-C16:1) (periplasm)
   H2O + Phosphatidylglycerol (dihexadec-9-enoyl, n-C16:1) -> 2-Acyl-sn-glycero-3-phosphoglycerol (n-C16:1) + H+ + Hexadecenoate (n-C16:1)  (periplasm)

88. Cardiolipin synthase (periplasmic, n-C18:0)
   2 Phosphatidylglycerol (dioctadecanoyl, n-C18:0) <-> Cardiolipin (tetraoctadecanoyl, n-C18:0) + Glycerol  (periplasm)
   Genes: WP_019220725.1

89. Cardiolipin hydrolase (periplasm, n-C18:0)
   Cardiolipin (tetraoctadecanoyl, n-C18:0) + H2O -> H+ + 1,2-dioctadecanoyl-sn-glycerol 3-phosphate + Phosphatidylglycerol (dioctadecanoyl, n-C18:0)  (periplasm)

90. Phosphatidate phosphatase (periplasmic, n-C18:0)
   H2O + 1,2-dioctadecanoyl-sn-glycerol 3-phosphate -> 1,2-Diacyl-sn-glycerol (dioctadecanoyl, n-C18:0) + Phosphate  (periplasm)

91. Cardiolipin synthase (periplasmic, n-C18:1)
   2 Phosphatidylglycerol (dioctadec-11-enoyl, n-C18:1) <-> Cardiolipin (tetraoctadec-11-enoyl, n-C18:1) + Glycerol  (periplasm)
   Genes: WP_019220725.1

92. Cardiolipin hydrolase (periplasm, n-C18:1)
   Cardiolipin (tetraoctadec-11-enoyl, n-C18:1) + H2O -> H+ + 1,2-dioctadec-11-enoyl-sn-glycerol 3-phosphate + Phosphatidylglycerol (dioctadec-11-enoyl, n-C18:1)  (periplasm)

93. Phosphatidate phosphatase (periplasmic, n-C18:1)
   H2O + 1,2-dioctadec-11-enoyl-sn-glycerol 3-phosphate -> 1,2-Diacyl-sn-glycerol (dioctadec-11-enoyl, n-C18:1) + Phosphate  (periplasm)

94. Phospholipase A2 (phosphatidate, n-C18:1) (periplasm)
   H2O + 1,2-dioctadec-11-enoyl-sn-glycerol 3-phosphate -> 1-octadec-11-enoyl-sn-glycerol 3-phosphate + H+ + Octadecenoate (n-C18:1)  (periplasm)

95. Lysophospholipase L1 (2-acylglycerophosphotidate, n-C18:1) (periplasm)
   1-octadec-11-enoyl-sn-glycerol 3-phosphate + H2O -> Glycerol 3-phosphate + H+ + Octadecenoate (n-C18:1)  (periplasm)

96. Phosphatidylglycerol phosphate phosphatase (periplasm, n-C14:0)
   H2O + Phosphatidylglycerophosphate (ditetradecanoyl, n-C14:0) -> Phosphatidylglycerol (ditetradecanoyl, n-C14:0) + Phosphate  (periplasm)

97. Phosphatidylglycerol phosphate phosphatase (periplasm, n-C14:1)
   H2O + Phosphatidylglycerophosphate (ditetradec-7-enoyl, n-C14:1) -> Phosphatidylglycerol (ditetradec-7-enoyl, n-C14:1) + Phosphate  (periplasm)

98. Phosphatidylglycerol phosphate phosphatase (periplasm, n-C16:0), EC 3.1.3.27
   H2O + Phosphatidylglycerophosphate (dihexadecanoyl, n-C16:0) -> Phosphatidylglycerol (dihexadecanoyl, n-C16:0) + Phosphate  (periplasm)

99. Phosphatidylglycerol phosphate phosphatase (periplasm, n-C16:1), EC 3.1.3.27
   H2O + Phosphatidylglycerophosphate (dihexadec-9-enoyl, n-C16:1) -> Phosphatidylglycerol (dihexadec-9-enoyl, n-C16:1) + Phosphate  (periplasm)

100. Phosphatidylglycerol phosphate phosphatase (periplasm, n-C18:0), EC 3.1.3.27
   H2O + Phosphatidylglycerophosphate (dioctadecanoyl, n-C18:0) -> Phosphatidylglycerol (dioctadecanoyl, n-C18:0) + Phosphate  (periplasm)

101. Phosphatidylglycerol phosphate phosphatase (periplasm, n-C18:1), EC 3.1.3.27
   H2O + Phosphatidylglycerophosphate (dioctadec-11-enoyl, n-C18:1) -> Phosphatidylglycerol (dioctadec-11-enoyl, n-C18:1) + Phosphate  (periplasm)

102. Phospholipase A1 (phosphatidylethanolamine, n-C12:0) (periplasm)
   H2O + Phosphatidylethanolamine (didodecanoyl, n-C12:0) -> 2-Acyl-sn-glycero-3-phosphoethanolamine (n-C12:0) + Dodecanoate (n-C12:0) + H+  (periplasm)

103. Phospholipase A1 (phosphatidylethanolamine, n-C14:0) (periplasm)
   H2O + Phosphatidylethanolamine (ditetradecanoyl, n-C14:0) -> 2-Acyl-sn-glycero-3-phosphoethanolamine (n-C14:0) + H+ + Tetradecanoate (n-C14:0)  (periplasm)

104. Phospholipase A1 (phosphatidylethanolamine, n-C18:0) (periplasm), EC 3.1.1.32
   H2O + Phosphatidylethanolamine (dioctadecanoyl, n-C18:0) -> 2-Acyl-sn-glycero-3-phosphoethanolamine (n-C18:0) + H+ + Octadecanoate (n-C18:0)  (periplasm)

105. Phospholipase A2 (phosphatidylethanolamine, n-C16:0) (periplasm)
   H2O + Phosphatidylethanolamine (dihexadecanoyl, n-C16:0) -> 1-Acyl-sn-glycero-3-phosphoethanolamine (n-C16:0) + H+ + Hexadecanoate (n-C16:0)  (periplasm)

106. Lysophospholipase L1 (2-acylglycerophosphoethanolamine, n-C16:0) (periplasm)
   1-Acyl-sn-glycero-3-phosphoethanolamine (n-C16:0) + H2O -> Sn-Glycero-3-phosphoethanolamine + H+ + Hexadecanoate (n-C16:0)  (periplasm)

107. Sulfite reductase
   5 H+ + 3 Nicotinamide adenine dinucleotide - reduced + Sulfite -> 3 H2O + Hydrogen sulfide + 3 Nicotinamide adenine dinucleotide  (cytosol)